Organism: Homo sapiens
Evidence: text mining, prediction, high-throughput screens or automatic expansion of pathway diagrams; not curated as such by hand

Text-mined or predicted regulation:
1. HIF1A (Hypoxia-inducible factor 1-alpha) induces transcription of [this gene product] [ExTRI; PMID 24349381]
2. STAT2 (Signal transducer and activator of transcription 2) induces transcription of [this gene product] [TFactS, DoRothEA confidence D; PMID 16689942]
3. Transcription factors without a cited paper, each regulates transcription of [this gene product]: BRF2 [ReMap, DoRothEA confidence D]; CEBPA, CTCF, FOS, FOXA1, GATA2, GATA3, HNF4A, STAT1, TFAP2C [PAZAR, DoRothEA confidence D]; REST [ENCODE-proximal]

Target: NMBR
Identifier: P28336
Protein name: Neuromedin-B receptor